Pathway: Glycosaminoglycan biosynthesis - heparan sulfate / heparin - Saimiri boliviensis boliviensis (Bolivian squirrel monkey)
KEGG pathway sbq00534
Organism: Saimiri boliviensis boliviensis (Bolivian squirrel monkey) (Eukaryotes > Animals > Mammals > Primates)
Projected from a reference pathway through KEGG orthologs, so not all of it need apply to this organism.
Class: Metabolism > Glycan biosynthesis and metabolism

Heparan sulfate (HS) and heparin (Hep) are glycosaminoglycans with repeating disaccharide units that consist of alternating residues of alpha-D-glucosamine (GlcN) and uronic acid, the latter being either beta-D-glucuronic acid (GlcA) or alpha-L-iduronic acid (IdoA). In these sugar residues, sulfation modification may be performed at various positions. Structural studies show that Hep possesses a higher degree of sulfation than HS. The biosynthesis of HS/Hep occurs with the addition of the first GlcNAc residue by EXTL3 glycosyltransferase after completion of tetrasaccharide linkage region attached to serine residue of a core protein. The chain polymeraization is then catalyzed by EXT1 and EXT2 transferases. As the chain polymerizes, HS/Hep undergoes a series of modification reactions including N-deacetylation, N-sulfation, epimerization, and subsequently O-sulfation. As final products of biosynthesis, HS is present in the form of hepran sulfate proteoglycan (HSPG) whereas Hep exists as a sugar chain without a core protein. The proteoglycan families with HS, as well as CS (chondroitin sulfate), DS (dermatan sulfate), and KS (keratan sulfate), are composed of two main types depending on the subcellular locations: cell membrane and extracellular matrix. HS/Hep has been shown to bind to a variety of molecules, such as growth factors, chemokines, morphogens, and extracellular matrix components.

Glycosaminoglycan biosynthesis, heparan sulfate backbone (module M00059, complete in this genome)
1. (Gal)2 (GlcA)1 (Xyl)1 (Ser)1 => (Gal)2 (GlcA)1 (GlcNAc)1 (Xyl)1 (Ser)1. UDP-N-acetyl-D-glucosamine + G00157 <=> UDP + G00162 (R05930, EC 2.4.1.223). Catalysed by alpha-1,4-N-acetylglucosaminyltransferase EXTL2: EXTL2 (101043244); alpha-1,4-N-acetylglucosaminyltransferase EXTL3: EXTL3 (101037632).
2. (Gal)2 (GlcA)1 (GlcNAc)1 (Xyl)1 (Ser)1 => (Gal)2 (GlcA)2 (GlcNAc)1 (Xyl)1 (Ser)1. UDP-D-glucuronate + G00162 <=> UDP + G00163 (R05935, EC 2.4.1.225). Catalysed by glucuronyl/N-acetylglucosaminyl transferase EXT1: EXT1 (101053444); glucuronyl/N-acetylglucosaminyl transferase EXT2: EXT2 (101039408).
3. (Gal)2 (GlcA)2 (GlcNAc)1 (Xyl)1 (Ser)1 => (Gal)2 (GlcA)2 (GlcNAc)2 (Xyl)1 (Ser)1. UDP-N-acetyl-D-glucosamine + G00163 <=> UDP + G00164 (R05936, EC 2.4.1.224). Catalysed by alpha-1,4-N-acetylglucosaminyltransferase EXTL1: EXTL1 (101053138); alpha-1,4-N-acetylglucosaminyltransferase EXTL3: EXTL3.

Glycosaminoglycan biosynthesis, linkage tetrasaccharide (module M00057, partly present)
1. [Protein]-L-serine => (Xyl)1 (Ser)1. UDP-D-xylose + [Protein]-L-serine <=> UDP + G00154 (R05925, EC 2.4.2.26). Catalysed by protein xylosyltransferase: XYLT2 (101048643), XYLT1 (101052785).
2. (Xyl)1 (Ser)1 => (Gal)1 (Xyl)1 (Ser)1. UDP-D-galactose + G00154 <=> UDP + G00155 (R05926, EC 2.4.1.133). Catalysed by xylosylprotein 4-beta-galactosyltransferase: B4GALT7 (101049094).
3. (Gal)1 (Xyl)1 (Ser)1 => (Gal)2 (Xyl)1 (Ser)1. Reaction R05927. No gene is listed for this step.
4. (Gal)2 (Xyl)1 (Ser)1 => (Gal)2 (GlcA)1 (Xyl)1 (Ser)1. UDP-D-glucuronate + G00156 <=> UDP + G00157 (R05928, EC 2.4.1.135). Catalysed by galactosylgalactosylxylosylprotein 3-beta-glucuronosyltransferase 3: B3GAT3 (101034661).

Further reactions
- G00164 + UDP-D-glucuronate <=> G00165 + UDP (R10138, EC 2.4.1.225). Catalysed by glucuronyl/N-acetylglucosaminyl transferase EXT1: EXT1; glucuronyl/N-acetylglucosaminyl transferase EXT2: EXT2.
- G00165 + UDP-N-acetyl-D-glucosamine <=> G13062 + UDP (R10139, EC 2.4.1.224). Catalysed by glucuronyl/N-acetylglucosaminyl transferase EXT1: EXT1; glucuronyl/N-acetylglucosaminyl transferase EXT2: EXT2.

Other genes on the map
- HS3ST1 (101043463): [heparan sulfate]-glucosamine 3-sulfotransferase 1 [K01024; EC 2.8.2.23]
- GLCE (101034113): heparosan-N-sulfate-glucuronate 5-epimerase [K01793; EC 5.1.3.17]
- HS2ST1 (101053830): heparan sulfate 2-O-sulfotransferase HS2ST1 [K02513; EC 2.8.2.-]
- HS6ST1 (101052254): heparan sulfate 6-O-sulfotransferase HS6ST1 [K02514; EC 2.8.2.-]
- NDST1 (101044300): heparan sulfate N-deacetylase/N-sulfotransferase NDST1 [K02576; EC 3.5.1.-, 2.8.2.8]
- NDST2 (101048060): heparan sulfate N-deacetylase/N-sulfotransferase NDST2 [K02577; EC 3.5.1.-, 2.8.2.8]
- NDST3 (101039804): heparan sulfate N-deacetylase/N-sulfotransferase NDST3 [K02578; EC 3.5.1.-, 2.8.2.8]
- NDST4 (101036090): heparan sulfate N-deacetylase/N-sulfotransferase NDST4 [K02579; EC 3.5.1.-, 2.8.2.8]
- HS3ST2 (101034115): [heparan sulfate]-glucosamine 3-sulfotransferase 2 [K07808; EC 2.8.2.29]
- 101037911: [heparan sulfate]-glucosamine 3-sulfotransferase 3 [K07809; EC 2.8.2.30]
- HS3ST3B1 (101038227): [heparan sulfate]-glucosamine 3-sulfotransferase 3 [K07809; EC 2.8.2.30]
- HS6ST2 (101047592): heparan sulfate 6-O-sulfotransferase HS6ST2 [K08102; EC 2.8.2.-]
- HS6ST3 (101029145): heparan sulfate 6-O-sulfotransferase HS6ST3 [K08103; EC 2.8.2.-]
- HS3ST5 (101038172): [heparan sulfate]-glucosamine 3-sulfotransferase 5 [K08104; EC 2.8.2.23]

Modules complete in this genome
- Glycosaminoglycan biosynthesis, heparan sulfate backbone (M00059)
